Organism: Brassica rapa FPsc
Source: Brapa_fpscCyc enzyme list, placed on PMN pathways by enzyme name (computationally predicted pathway/genome database)

Reactions in order:
1. (2E,6E)-farnesyl diphosphate + 4 3-methylbut-3-en-1-yl diphosphate => all-trans-heptaprenyl diphosphate + 4 diphosphate (EC 2.5.1.30)
   enzyme: heptaprenyl diphosphate synthase, encoded by Brara.J01261, Brara.F01193, Brara.G03590, Brara.B01135, Brara.B02699, Brara.C02446, Brara.B01232, Brara.A01109, Brara.D02250, Brara.J01262

Genes (10): Brara.J01261, Brara.F01193, Brara.G03590, Brara.B01135, Brara.B02699, Brara.C02446, Brara.B01232, Brara.A01109, Brara.D02250, Brara.J01262

Pathway name: heptaprenyl diphosphate biosynthesis

Identifier: PWY-5807
Pathway class: All-trans Polyprenyl Diphosphate Biosynthesis
Linked pathways: (2E,6E)-farnesyl diphosphate -> trans, trans-farnesyl diphosphate biosynthesis
Evidence in the reference record: computational

Summary (from the reference record of this pathway):
In this pathway multiple units of isopentenyl diphosphate (IPP) undergo a series of polymerizations to form a polyisoprenoid chain.

The sequential addition of isoprenyl units to (2E,6E)-farnesyl diphosphate is performed by polyprenyl diphosphate synthase enzymes such as the Escherichia coli enzyme octaprenyl diphosphate synthase.

Additional isoprenoid units are added to a maximal length that is determined by the specific enzyme. Most organisms generate polyprenyl chains of predominantly one length. Once completed, the polyprenyl chain is incorporated into other molecules, such as quinones. The enzyme that attaches the polyprenyl chain to the quinone precursor molecule does not have a preference towards a particular length. Thus, the length of the polyprenyl chain in the mature quinone molecule is determined by the predominant polyprenyl diphosphate synthase enzyme of the organism.

In most organisms there is one type of a predominant quinone, with a specific polyprenyl chain length. However, most organisms also have minor amounts of quinones with a different polyprenyl chain length.

Organisms whose main quinone contains a chain of 7 isoprenyl units include some Gram-negative bacteria (for example, the gliding bacterium Flexibacter elegans and the phototroph Allochromatium vinosum strain D), but mostly Gram-positive bacteria, such as many members of the Bacillus, Staphylococcus and Listeria genera. For a review detailing the polyprenyl chain length in different bacteria, see [PMID 7022156].
